Organism: Centipeda periodontii DSM 2778. Proteins placed by automatic annotation (unreviewed entries).

Sub-pathway: L-valine from pyruvate
Step 1 of 4: acetolactate synthase (EC 2.2.1.6). Genes: ilvB (HMPREF9081_0799, F5RKL4), ilvB3 (HMPREF9081_0929, F5RKZ4), ilvH (HMPREF9081_0930, F5RKZ5), ilvH2 (HMPREF9081_2480, F5RQE4)
  2 pyruvate + H(+) = (2S)-2-acetolactate + CO2 [RHEA:25249]
Step 2 of 4: ketol-acid reductoisomerase (NADP(+)) (EC 1.1.1.86); ketol-acid reductoisomerase [NAD(P)(+)] (EC 1.1.1.383). Genes: ilvC (HMPREF9081_2479, F5RQE3)
  (2R)-2,3-dihydroxy-3-methylbutanoate + NADP(+) = (2S)-2-acetolactate + NADPH + H(+) [RHEA:22068]
  (2R,3R)-2,3-dihydroxy-3-methylpentanoate + NADP(+) = (S)-2-ethyl-2-hydroxy-3-oxobutanoate + NADPH + H(+) [RHEA:13493]
Step 3 of 4: dihydroxy-acid dehydratase (EC 4.2.1.9). Genes: ilvD2 (HMPREF9081_1363, F5RM77)
  (2R)-2,3-dihydroxy-3-methylbutanoate = 3-methyl-2-oxobutanoate + H2O [RHEA:24809]
  (2R,3R)-2,3-dihydroxy-3-methylpentanoate = (S)-3-methyl-2-oxopentanoate + H2O [RHEA:27694]
Step 4 of 4: branched-chain-amino-acid transaminase (EC 2.6.1.42). Genes: ilvE (HMPREF9081_2333, F5RPY6)
  L-isoleucine + 2-oxoglutarate = (S)-3-methyl-2-oxopentanoate + L-glutamate [RHEA:24801]
  L-valine + 2-oxoglutarate = 3-methyl-2-oxobutanoate + L-glutamate [RHEA:24813]
  L-leucine + 2-oxoglutarate = 4-methyl-2-oxopentanoate + L-glutamate [RHEA:18321]

Pathway: L-valine biosynthesis (amino-acid biosynthesis) in Centipeda periodontii DSM 2778.
